L-lysine biosynthesis via DAP pathway in Glycine soja

Class: Amino-acid biosynthesis. Proteins placed by automatic annotation (unreviewed entries).

Sub-pathway: (S)-tetrahydrodipicolinate from L-aspartate
Step 1 of 4: homoserine dehydrogenase (EC 1.1.1.3). Genes: D0Y65_047097 (A0A445FM60)
  L-homoserine + NADP(+) = L-aspartate 4-semialdehyde + NADPH + H(+) [RHEA:15761]
Step 1 of 4: aspartate kinase (EC 2.7.2.4). Genes: D0Y65_051063 (A0A445FEJ7), D0Y65_042739 (A0A445GEK3), D0Y65_043739 (A0A445GIQ2), D0Y65_003162 (A0A445LKC7)
  L-aspartate + ATP = 4-phospho-L-aspartate + ADP [RHEA:23776]
Step 1 of 4: aspartate kinase (EC 2.7.2.4); homoserine dehydrogenase (EC 1.1.1.3). Genes: D0Y65_020194 (A0A445JCX7), D0Y65_012364 (A0A445KNT5)
  L-aspartate + ATP = 4-phospho-L-aspartate + ADP [RHEA:23776]
  L-homoserine + NADP(+) = L-aspartate 4-semialdehyde + NADPH + H(+) [RHEA:15761]
Step 2 of 4: aspartate-semialdehyde dehydrogenase (EC 1.2.1.11). Genes: D0Y65_019629 (A0A445JA11), D0Y65_013221 (A0A445KSZ6)
  L-aspartate 4-semialdehyde + phosphate + NADP(+) = 4-phospho-L-aspartate + NADPH + H(+) [RHEA:24284]
Step 3 of 4: 4-hydroxy-tetrahydrodipicolinate synthase (EC 4.3.3.7). Genes: D0Y65_005846 (A0A0B2NP76), D0Y65_049550 (A0A0B2QKP2), D0Y65_025383 (A0A445J6Q0)
  L-aspartate 4-semialdehyde + pyruvate = (2S,4S)-4-hydroxy-2,3,4,5-tetrahydrodipicolinate + H2O + H(+) [RHEA:34171]

Sub-pathway: DL-2,6-diaminopimelate from LL-2,6-diaminopimelate
Step 1 of 1: diaminopimelate epimerase (EC 5.1.1.7). Genes: D0Y65_051775 (A0A445FHR9), D0Y65_007442 (A0A445LDJ0)
  (2S,6S)-2,6-diaminopimelate = meso-2,6-diaminopimelate [RHEA:15393]

Not placed at a step:
Other members. Genes: D0Y65_043739 (A0A445GIQ4)
